(S)-3-hydroxy-3-methylglutaryl-CoA degradation in Motiliproteus coralliicola

Class: Metabolic intermediate metabolism. Proteins placed by automatic annotation (unreviewed entries).

Sub-pathway: acetoacetate from (S)-3-hydroxy-3-methylglutaryl-CoA
Step 1 of 1: hydroxymethylglutaryl-CoA lyase (EC 4.1.3.4). Genes: DV711_05390 (A0A369WWU2)
  (3S)-3-hydroxy-3-methylglutaryl-CoA = acetoacetate + acetyl-CoA [RHEA:24404]
